A/V-type ATP synthase in Haloglomus halophilum ZY41

Genome GCF_024298885.1 (Euryarchaeota); 8 of 8 orthologous groups present.

- NtpA, Archaeal/vacuolar-type H+-ATPase catalytic subunit A/Vma1 (COG1155; EC 7.1.2.2): NL114_RS12670 (WP_254821283.1, 589 aa)
- NtpB, Archaeal/vacuolar-type H+-ATPase subunit B/Vma2 (COG1156; EC 7.1.2.2): NL114_RS12675 (WP_254821284.1, 475 aa)
- NtpI, Archaeal/vacuolar-type H+-ATPase subunit I/STV1 (COG1269; EC 7.1.2.2): NL114_RS12645 (WP_254821278.1, 754 aa)
- NtpE, Archaeal/vacuolar-type H+-ATPase subunit E/Vma4 (COG1390; EC 7.1.2.2): NL114_RS12655 (WP_254821280.1, 194 aa)
- NtpD, Archaeal/vacuolar-type H+-ATPase subunit D/Vma8 (COG1394; EC 7.1.2.2): NL114_RS12690 (WP_254821287.1, 231 aa)
- NtpF, Archaeal/vacuolar-type H+-ATPase subunit F/Vma7 (COG1436; EC 7.1.2.2): NL114_RS12665 (WP_254821282.1, 106 aa)
- NtpC, Archaeal/vacuolar-type H+-ATPase subunit C/Vma6 (COG1527; EC 7.1.2.2): NL114_RS12660 (WP_254821281.1, 352 aa)
- NtpH, Archaeal/vacuolar-type H+-ATPase subunit H (COG2811; EC 7.1.2.2): NL114_RS12640 (WP_254821277.1, 110 aa)
